# RNA processing > pre-RNA splicing > U2-type-intron-specific major spliceosome > U2 small nuclear ribonucleoprotein particle (snRNP) > snRNP-associated protein (SR140)

Organism: Manihot esculenta
Source: MapMan bin assignment (MapMan store resource 540)

Genes assigned to this bin (2):
- LOC110603616 (protein RRC1)
- LOC110610636 (protein RRC1)

Identifier: 16.1.1.2.9
Parent bin: RNA processing > pre-RNA splicing > U2-type-intron-specific major spliceosome > U2 small nuclear ribonucleoprotein particle (snRNP)
